Lipoprotein biosynthesis (N-acyl transfer) in Caballeronia catudaia

Class: Protein modification. Proteins placed by automatic annotation (unreviewed entries).

Member: apolipoprotein N-acyltransferase (EC 2.3.1.269). Genes: lnt (AWB75_01824, A0A158A6T2)
  N-terminal S-1,2-diacyl-sn-glyceryl-L-cysteinyl-[lipoprotein] + a glycerophospholipid = N-acyl-S-1,2-diacyl-sn-glyceryl-L-cysteinyl-[lipoprotein] + a 2-acyl-sn-glycero-3-phospholipid + H(+) [RHEA:48228]
